Organism: Oryza sativa Kitaake
Source: MapMan bin assignment (PLAZA 5.0)

Genes assigned to this bin (1):
- OsKitaake06g009800

MapMan bin: External stimuli response > symbiont > symbiosis signalling pathway > CCaMK-IPD3 kinase complex > component IPD3/CYCLOPS
Identifier: 26.10.1.5.2
Parent bin: External stimuli response > symbiont > symbiosis signalling pathway > CCaMK-IPD3 kinase complex
